# Base excision repair - Glaesserella parasuis SH0165
KEGG pathway hap03410
Organism: Glaesserella parasuis SH0165 (Prokaryotes > Bacteria > other Gammaproteobacteria > Glaesserella)
The steps and any description are KEGG's general ones. This genome's genes are matched to them by orthology.
Class: Genetic Information Processing > Replication and repair

[Genes]
  xthA (HAPS_0310): exonuclease III [K01142; EC 3.1.11.2]
  nfo (HAPS_1703): endonuclease IV [K01151; EC 3.1.21.2]
  ligA (HAPS_0011): NAD-dependent DNA ligase LigA [K01972; EC 6.5.1.2]
  polA (HAPS_0180): DNA polymerase I [K02335; EC 2.7.7.7]
  mutY (HAPS_1308): A/G-specific DNA-adenine glycosylase [K03575; EC 3.2.2.31]
  ung (HAPS_1283): uracil-DNA glycosylase [K03648; EC 3.2.2.27]
  recJ (HAPS_0274): single-stranded-DNA-specific exonuclease [K07462; EC 3.1.-.-]
  mutM (HAPS_0857): formamidopyrimidine-DNA glycosylase [K10563; EC 3.2.2.23, 4.2.99.18]
  nth (HAPS_0685): endonuclease III [K10773; EC 3.2.2.-, 4.2.99.18]
